Terpenoid backbone biosynthesis - Francisella tularensis subsp. novicida U112
KEGG pathway ftn00900
Organism: Francisella tularensis subsp. novicida U112 (Prokaryotes > Bacteria > other Gammaproteobacteria > Francisella)
The steps and any description are KEGG's general ones. This genome's genes are matched to them by orthology.
Class: Metabolism > Metabolism of terpenoids and polyketides

## C5 isoprenoid biosynthesis, non-mevalonate pathway (module M00096, partly present)
(1) D-Glyceraldehyde 3-phosphate + Pyruvate <=> 1-Deoxy-D-xylulose 5-phosphate. Pyruvate + D-Glyceraldehyde 3-phosphate <=> 1-Deoxy-D-xylulose 5-phosphate + CO2 (R05636, EC 2.2.1.7). Catalysed by 1-deoxy-D-xylulose-5-phosphate synthase: dxs (FTN_0896).
(2) 1-Deoxy-D-xylulose 5-phosphate => 2-C-Methyl-D-erythritol 4-phosphate. 2-C-Methyl-D-erythritol 4-phosphate + NADP+ <=> 1-Deoxy-D-xylulose 5-phosphate + NADPH + H+ (R05688, EC 1.1.1.267). Catalysed by 1-deoxy-D-xylulose-5-phosphate reductoisomerase: dxr (FTN_1483).
(3) 2-C-Methyl-D-erythritol 4-phosphate => 4-(Cytidine 5'-diphospho)-2-C-methyl-D-erythritol. 2-C-Methyl-D-erythritol 4-phosphate + CTP <=> 4-(Cytidine 5'-diphospho)-2-C-methyl-D-erythritol + Diphosphate (R05633, EC 2.7.7.60). Catalysed by 2-C-methyl-D-erythritol 4-phosphate cytidylyltransferase: ispD (FTN_0623).
(4) 4-(Cytidine 5'-diphospho)-2-C-methyl-D-erythritol => 2-Phospho-4-(cytidine 5'-diphospho)-2-C-methyl-D-erythritol. 4-(Cytidine 5'-diphospho)-2-C-methyl-D-erythritol + ATP <=> 2-Phospho-4-(cytidine 5'-diphospho)-2-C-methyl-D-erythritol + ADP (R05634, EC 2.7.1.148). Catalysed by 4-diphosphocytidyl-2-C-methyl-D-erythritol kinase: ispE (FTN_0146).
(5) 2-Phospho-4-(cytidine 5'-diphospho)-2-C-methyl-D-erythritol => 2-C-Methyl-D-erythritol 2,4-cyclodiphosphate. 2-Phospho-4-(cytidine 5'-diphospho)-2-C-methyl-D-erythritol <=> 2-C-Methyl-D-erythritol 2,4-cyclodiphosphate + CMP (R05637, EC 4.6.1.12). Catalysed by 2-C-methyl-D-erythritol 2,4-cyclodiphosphate synthase: ispF (FTN_1110).
(6) 2-C-Methyl-D-erythritol 2,4-cyclodiphosphate => 1-Hydroxy-2-methyl-2-butenyl 4-diphosphate. 2-C-Methyl-D-erythritol 2,4-cyclodiphosphate + 2 Reduced ferredoxin <=> 1-Hydroxy-2-methyl-2-butenyl 4-diphosphate + H2O + 2 Oxidized ferredoxin (R08689, EC 1.17.7.1). Catalysed by (E)-4-hydroxy-3-methylbut-2-enyl-diphosphate synthase: ispG (FTN_1076). Alternatively: 1-Hydroxy-2-methyl-2-butenyl 4-diphosphate + H2O + Oxidized flavodoxin <=> 2-C-Methyl-D-erythritol 2,4-cyclodiphosphate + Reduced flavodoxin (R10859, EC 1.17.7.3). Catalysed by (E)-4-hydroxy-3-methylbut-2-enyl-diphosphate synthase: ispG.
(7) 1-Hydroxy-2-methyl-2-butenyl 4-diphosphate => Isopentenyl diphosphate. 1-Hydroxy-2-methyl-2-butenyl 4-diphosphate + 2 Reduced ferredoxin + 2 H+ <=> Isopentenyl diphosphate + 2 Oxidized ferredoxin + H2O (R05884, EC 1.17.7.4). Catalysed by 4-hydroxy-3-methylbut-2-en-1-yl diphosphate reductase: lytB (FTN_0348).
(8) Isopentenyl diphosphate <=> Dimethylallyl diphosphate. Reaction R01123. No gene is listed for this step.

## C10-C20 isoprenoid biosynthesis, bacteria (module M00364, partly present)
(1) Dimethylallyl diphosphate + Isopentenyl diphosphate => Geranyl diphosphate. Dimethylallyl diphosphate + Isopentenyl diphosphate <=> Diphosphate + Geranyl diphosphate (R01658, EC 2.5.1.1). Catalysed by farnesyl diphosphate synthase: ispA (FTN_1470).
(2) Geranyl diphosphate + Isopentenyl diphosphate => trans,trans-Farnesyl diphosphate. Geranyl diphosphate + Isopentenyl diphosphate <=> Diphosphate + trans,trans-Farnesyl diphosphate (R02003, EC 2.5.1.10). Catalysed by farnesyl diphosphate synthase: ispA.
(3) trans,trans-Farnesyl diphosphate + Isopentenyl diphosphate => Geranylgeranyl diphosphate. Reaction R02061. No gene is listed for this step.

## Further reactions
  1-Hydroxy-2-methyl-2-butenyl 4-diphosphate => Dimethylallyl diphosphate. Dimethylallyl diphosphate + 2 Oxidized ferredoxin + H2O <=> 1-Hydroxy-2-methyl-2-butenyl 4-diphosphate + 2 Reduced ferredoxin + 2 H+ (R08210, EC 1.17.7.4). Catalysed by 4-hydroxy-3-methylbut-2-en-1-yl diphosphate reductase: lytB.
  trans,trans-Farnesyl diphosphate => di-trans,poly-cis-Undecaprenyl diphosphate. trans,trans-Farnesyl diphosphate + 8 Isopentenyl diphosphate <=> di-trans,poly-cis-Undecaprenyl diphosphate + 8 Diphosphate (R06447, EC 2.5.1.31). Catalysed by undecaprenyl diphosphate synthase: uppS (FTN_0231).
  trans,trans-Farnesyl diphosphate => all-trans-Octaprenyl diphosphate. trans,trans-Farnesyl diphosphate + 5 Isopentenyl diphosphate <=> all-trans-Octaprenyl diphosphate + 5 Diphosphate (R09248, EC 2.5.1.90). Catalysed by octaprenyl-diphosphate synthase: ispB (FTN_0922).
